A KEGG organism pathway
Organism: Spirosoma montaniterrae (Prokaryotes > Bacteria > Bacteroidota > Spirosoma)
Genes are placed on KEGG's reference pathway by orthology. The organism may not use every step.

Reaction sequence 1:
(1) beta-D-Glucose 6-phosphate => D-Glucono-1,5-lactone 6-phosphate. beta-D-Glucose 6-phosphate + NADP+ <=> D-Glucono-1,5-lactone 6-phosphate + NADPH + H+ (R02736, EC 1.1.1.363, 1.1.1.49). Catalysed by glucose-6-phosphate 1-dehydrogenase: AWR27_07425. Alternatively: beta-D-Glucose 6-phosphate + NAD+ <=> D-Glucono-1,5-lactone 6-phosphate + NADH + H+ (R10907, EC 1.1.1.363). Catalysed by glucose-6-phosphate 1-dehydrogenase: AWR27_07425.
(2) D-Glucono-1,5-lactone 6-phosphate => 6-Phospho-D-gluconate. D-Glucono-1,5-lactone 6-phosphate + H2O <=> 6-Phospho-D-gluconate (R02035, EC 3.1.1.31). Catalysed by 6-phosphogluconolactonase: AWR27_07430.
(3) 6-Phospho-D-gluconate => D-Ribulose 5-phosphate. 6-Phospho-D-gluconate + NADP+ <=> D-Ribulose 5-phosphate + CO2 + NADPH + H+ (R01528, EC 1.1.1.44). Catalysed by 6-phosphogluconate dehydrogenase: AWR27_24730. Alternatively: 6-Phospho-D-gluconate + NAD+ <=> D-Ribulose 5-phosphate + CO2 + NADH + H+ (R10221, EC 1.1.1.343). Catalysed by 6-phosphogluconate dehydrogenase: AWR27_24730.

Reaction sequence 2:
(1) D-Fructose 6-phosphate + D-Glyceraldehyde 3-phosphate <=> D-Erythrose 4-phosphate + D-Xylulose 5-phosphate (R01067, EC 2.2.1.1). Catalysed by transketolase: AWR27_00590, AWR27_06680, AWR27_06695, AWR27_12865, AWR27_12875.
(2) D-Erythrose 4-phosphate + D-Fructose 6-phosphate <=> Sedoheptulose 7-phosphate + D-Glyceraldehyde 3-phosphate. Sedoheptulose 7-phosphate + D-Glyceraldehyde 3-phosphate <=> D-Erythrose 4-phosphate + D-Fructose 6-phosphate (R08575, EC 2.2.1.2). Catalysed by transaldolase: AWR27_02105.
(3) Sedoheptulose 7-phosphate + D-Glyceraldehyde 3-phosphate <=> D-Ribose 5-phosphate + D-Xylulose 5-phosphate (R01641, EC 2.2.1.1). Catalysed by transketolase: AWR27_00590, AWR27_06680, AWR27_06695, AWR27_12865, AWR27_12875.
(4) D-Xylulose 5-phosphate <=> D-Ribulose 5-phosphate. D-Ribulose 5-phosphate <=> D-Xylulose 5-phosphate (R01529, EC 5.1.3.1). Catalysed by ribulose-phosphate 3-epimerase: AWR27_12845.
(5) D-Ribulose 5-phosphate <=> D-Ribose 5-phosphate. D-Ribose 5-phosphate <=> D-Ribulose 5-phosphate (R01056, EC 5.3.1.6). Catalysed by ribose 5-phosphate isomerase B: AWR27_07420.

Reaction sequence 3 (genes listed for only part of it):
(1) D-Ribulose 5-phosphate + Formaldehyde <=> D-arabino-Hex-3-ulose 6-phosphate. Reaction R05338. No gene is listed for this step.
(2) D-arabino-Hex-3-ulose 6-phosphate <=> D-Fructose 6-phosphate. Reaction R05339. No gene is listed for this step.
(3) D-Fructose 6-phosphate => D-Fructose 1,6-bisphosphate. ATP + D-Fructose 6-phosphate <=> ADP + D-Fructose 1,6-bisphosphate (R00756, EC 2.7.1.11). Catalysed by 6-phosphofructokinase 1: AWR27_16360.
(4) D-Fructose 1,6-bisphosphate <=> D-Glyceraldehyde 3-phosphate. D-Fructose 1,6-bisphosphate <=> Glycerone phosphate + D-Glyceraldehyde 3-phosphate (R01068, EC 4.1.2.13). Catalysed by fructose-bisphosphate aldolase, class II: AWR27_12675.

Further reactions:
  2-Dehydro-3-deoxy-6-phospho-D-gluconate <=> D-Glyceraldehyde 3-phosphate + Pyruvate (R05605, EC 4.1.2.14). Catalysed by 2-dehydro-3-deoxyphosphogluconate aldolase / (4S)-4-hydroxy-2-oxoglutarate aldolase: AWR27_11195, AWR27_14350.
  D-Ribose 5-phosphate <=> 5-Phospho-alpha-D-ribose 1-diphosphate. ATP + D-Ribose 5-phosphate <=> AMP + 5-Phospho-alpha-D-ribose 1-diphosphate (R01049, EC 2.7.6.1). Catalysed by ribose-phosphate pyrophosphokinase: AWR27_08300.
  2-Dehydro-3-deoxy-D-gluconate => 2-Dehydro-3-deoxy-6-phospho-D-gluconate. ATP + 2-Dehydro-3-deoxy-D-gluconate <=> ADP + 2-Dehydro-3-deoxy-6-phospho-D-gluconate (R01541, EC 2.7.1.45). Catalysed by 2-dehydro-3-deoxygluconokinase: AWR27_13210.
  D-Glyceraldehyde 3-phosphate => 3-Phospho-D-glycerate. D-Glyceraldehyde 3-phosphate + NADP+ + H2O <=> 3-Phospho-D-glycerate + NADPH + H+ (R01058, EC 1.2.1.9). Catalysed by glyceraldehyde-3-phosphate dehydrogenase (NADP+): AWR27_06575.
  D-Fructose 1,6-bisphosphate => D-Fructose 6-phosphate. D-Fructose 1,6-bisphosphate + H2O <=> D-Fructose 6-phosphate + Orthophosphate (R00762, EC 3.1.3.11). Catalysed by fructose-1,6-bisphosphatase I: AWR27_04785.
  D-Gluconic acid => 6-Phospho-D-gluconate. ATP + D-Gluconic acid <=> ADP + 6-Phospho-D-gluconate (R01737, EC 2.7.1.12). Catalysed by gluconokinase: AWR27_01295.
  D-Gluconic acid => 2-Keto-D-gluconic acid. D-Gluconic acid + FAD <=> 2-Keto-D-gluconic acid + FADH2 (R01741, EC 1.1.99.3). Catalysed by gluconate 2-dehydrogenase gamma chain: AWR27_20445.
  D-Glucono-1,5-lactone => D-Gluconic acid. D-Glucono-1,5-lactone + H2O <=> D-Gluconic acid (R01519, EC 3.1.1.17). Catalysed by gluconolactonase: AWR27_00570, AWR27_21810.
  D-Ribose <=> D-Ribose 5-phosphate. ATP + D-Ribose <=> ADP + D-Ribose 5-phosphate (R01051, EC 2.7.1.15). Catalysed by ribokinase: AWR27_11830.
  alpha-D-Ribose 1-phosphate <=> D-Ribose 5-phosphate (R01057, EC 5.4.2.2). Catalysed by phosphoglucomutase: AWR27_09595.
  beta-D-Glucose <=> D-Glucono-1,5-lactone. beta-D-Glucose + NAD+ <=> D-Glucono-1,5-lactone + NADH + H+ (R01520, EC 1.1.1.47). Catalysed by glucose 1-dehydrogenase: AWR27_04065, AWR27_04770, AWR27_07535.
  beta-D-Glucose <=> D-Glucono-1,5-lactone. beta-D-Glucose + NADP+ <=> D-Glucono-1,5-lactone + NADPH + H+ (R01521, EC 1.1.1.47). Catalysed by glucose 1-dehydrogenase: AWR27_04065, AWR27_04770, AWR27_07535.
  2-Deoxy-D-ribose 5-phosphate <=> D-Glyceraldehyde 3-phosphate. 2-Deoxy-D-ribose 5-phosphate <=> D-Glyceraldehyde 3-phosphate + Acetaldehyde (R01066, EC 4.1.2.4). Catalysed by deoxyribose-phosphate aldolase: AWR27_23450, AWR27_23510.
  Deoxyribose <=> 2-Deoxy-D-ribose 5-phosphate. 2-Deoxy-D-ribose 5-phosphate + ADP <=> Deoxyribose + ATP (R02750, EC 2.7.1.15). Catalysed by ribokinase: AWR27_11830.
  D-Glucose => D-Glucono-1,5-lactone. D-Glucose + Ubiquinone <=> D-Glucono-1,5-lactone + Ubiquinol (R06620, EC 1.1.5.2). Catalysed by quinoprotein glucose dehydrogenase: AWR27_03165, AWR27_06570, AWR27_09360, AWR27_11205.

This pathway is Pentose phosphate pathway - Spirosoma montaniterrae.
KEGG pathway smon00030
Class: Metabolism > Carbohydrate metabolism

The pentose phosphate pathway is a process of glucose turnover that produces NADPH as reducing equivalents and pentoses as essential parts of nucleotides. There are two different phases in the pathway. One is irreversible oxidative phase in which glucose-6P is converted to ribulose-5P by oxidative decarboxylation, and NADPH is generated. The other is reversible non-oxidative phase in which phosphorylated sugars are interconverted to generate xylulose-5P, ribulose-5P, and ribose-5P. Phosphoribosyl pyrophosphate (PRPP) formed from ribose-5P is an activated compound used in the biosynthesis of histidine and purine/pyrimidine nucleotides. This pathway map also shows the Entner-Doudoroff pathway where 6-P-gluconate is dehydrated and then cleaved into pyruvate and glyceraldehyde-3P.

Modules complete in this genome:
  PRPP biosynthesis, ribose-5P => PRPP (M00005)
  Pentose phosphate pathway, oxidative phase, glucose-6P => ribulose-5P (M00006)
  Pentose phosphate pathway, non-oxidative phase, fructose-6P => ribose-5P (M00007)
  Galacturonate degradation, bacteria, galacturonate => pyruvate + glyceraldehyde-3P (M00631)
